Cell-Cell communication

Organism: Drosophila melanogaster
Source: Reactome R-DME-1500931

Inferred computationally, by protein orthology, from the curated human pathway; names of forms and residue numbers follow that pathway's proteins.

References, PMID: 17766183, 16691243, 20554646, 18837673, 12598678, 1616050

Sub-pathways:
- Cell junction organization
- Nephrin family interactions

Participating genes (sub-pathways included) (75): Actn, CG42304, CG45263, Caf1-55, Cdc42, Cdep, Ced-12, Col4a1, CtBP, Diap1, Diap2, Dif, Dys, E(z), Fas3, Fit1, HDAC1, HUWE1, His2Av, His2B, His3, His3.3A, His3.3B, His4, Ilk, Itgbn, Nle, Pax, Rac1, Rel, RpL40, RpS27A, RtGEF, Set8, Spt, Sry-alpha, Su(var)3-3, Su(z)12, Tsp66E, Ubi-p5E, Ubi-p63E, Vav, Vinc, Zyx, alpha-Cat, arm, brm, btd, cdi, cher, cno, dl, drpr, ed, ena, escl, eys, fred, gro, ics, kirre, mbc, mew, mys, p120ctn, parvin, plum, rst, shot, sif, sns, stck, twi, woc, zfh1